Protein lipoylation via endogenous pathway in Oxynema aestuarii AP17

Class: Protein modification. Proteins placed by automatic annotation (unreviewed entries).

Sub-pathway: protein N(6)-(lipoyl)lysine from octanoyl-[acyl-carrier-protein]
Step 1 of 2: lipoyl(octanoyl) transferase (EC 2.3.1.181). Genes: lipB (HCG48_21700, A0A6H1U409)
  octanoyl-[ACP] + L-lysyl-[protein] = N(6)-octanoyl-L-lysyl-[protein] + holo-[ACP] + H(+) [RHEA:17665]
Step 2 of 2: lipoyl synthase (EC 2.8.1.8). Genes: lipA (HCG48_05065, A0A6H1TTZ5), lipA (HCG48_08735, A0A6H1TY10)
  [[Fe-S] cluster scaffold protein carrying a second [4Fe-4S](2+) cluster] + N(6)-octanoyl-L-lysyl-[protein] + 2 oxidized [2Fe-2S]-[ferredoxin] + 2 S-adenosyl-L-methionine + 4 H(+) = [[Fe-S] cluster scaffold protein] + N(6)-[(R)-dihydrolipoyl]-L-lysyl-[protein] + 4 Fe(3+) + 2 hydrogen sulfide + 2 5'-deoxyadenosine + 2 L-methionine + 2 reduced [2Fe-2S]-[ferredoxin] [RHEA:16585]
